Organism: Musa acuminata
Source: MapMan bin assignment (PLAZA 5.0)

TFC cofactors (5):
Ma01_g13380, Ma01_g14890, Ma08_g11900, Ma08_g34610, Ma11_g03560

Cofactor (1):
Ma09_g26800

MapMan bin: Cytoskeleton organisation > actin and tubulin folding > post-CCT Tubulin folding pathway
Identifier: 20.3.3
Parent bin: Cytoskeleton organisation > actin and tubulin folding
Child terms with annotated genes: Cytoskeleton organisation > actin and tubulin folding > post-CCT Tubulin folding pathway > TFC tubulin folding cofactors (5); Cytoskeleton organisation > actin and tubulin folding > post-CCT Tubulin folding pathway > tubulin folding cofactor (ARL2) (1)
